A KEGG organism pathway
Organism: Bradyrhizobium cosmicum (Prokaryotes > Bacteria > Alphaproteobacteria > Bradyrhizobium)
Projected from a reference pathway through KEGG orthologs, so not all of it need apply to this organism.

[Reactions]
2-Chloromaleylacetate => 2-Maleylacetate. 2-Chloromaleylacetate + NADH <=> 2-Maleylacetate + NAD+ + Cl- (R05355, EC 1.3.1.32). Catalysed by maleylacetate reductase: macA (S23_46790), S23_68120.
Benzene-1,2,4-triol => 2-Maleylacetate. Benzene-1,2,4-triol + Oxygen <=> 2-Maleylacetate (R03891, EC 1.13.11.37). Catalysed by hydroxyquinol 1,2-dioxygenase: S23_46820, S23_51990.
2,5-Dichloro-carboxymethylenebut-2-en-4-olide => 2,5-Dichloro-4-oxohex-2-enedioate. 2,5-Dichloro-carboxymethylenebut-2-en-4-olide + H2O <=> 2,5-Dichloro-4-oxohex-2-enedioate (R06835, EC 3.1.1.45). Catalysed by carboxymethylenebutenolidase: S23_46100, S23_14310, S23_60670, S23_55000, S23_69470.
2,5-Dichloro-4-oxohex-2-enedioate => 2-Chloro-3-oxoadipate. 2,5-Dichloro-4-oxohex-2-enedioate + 2 NADH + 2 H+ <=> 2-Chloro-3-oxoadipate + Hydrochloric acid + 2 NAD+ (R06848, EC 1.3.1.32). Catalysed by maleylacetate reductase: macA, S23_68120.
Chloroacetic acid => Glycolate. Chloroacetic acid + H2O <=> Glycolate + Hydrochloric acid (R05287, EC 3.8.1.2, 3.8.1.3). Catalysed by 2-haloacid dehalogenase: S23_39160, S23_61850; haloacetate dehalogenase: S23_61290, S23_19670.
cis-2-Chloro-4-carboxymethylenebut-2-en-1,4-olide => 2-Chloromaleylacetate. cis-2-Chloro-4-carboxymethylenebut-2-en-1,4-olide + H2O <=> 2-Chloromaleylacetate (R05511, EC 3.1.1.45). Catalysed by carboxymethylenebutenolidase: S23_46100, S23_14310, S23_60670, S23_55000, S23_69470.
trans-4-Carboxymethylenebut-2-en-4-olide => 2-Maleylacetate. trans-4-Carboxymethylenebut-2-en-4-olide + H2O <=> 2-Maleylacetate (R06838, EC 3.1.1.45). Catalysed by carboxymethylenebutenolidase: S23_46100, S23_14310, S23_60670, S23_55000, S23_69470.
2,4-Dichlorophenoxyacetate => 2,4-Dichlorophenol. 2,4-Dichlorophenoxyacetate + 2-Oxoglutarate + Oxygen <=> 2,4-Dichlorophenol + Glyoxylate + Succinate + CO2 (R05419, EC 1.14.11.-). Catalysed by 2,4-dichlorophenoxyacetate dioxygenase: tfdA (S23_10630).
4-Chlorophenoxyacetate => 4-Chlorophenol. 4-Chlorophenoxyacetate + 2-Oxoglutarate + Oxygen <=> 4-Chlorophenol + Glyoxylate + Succinate + CO2 (R05493, EC 1.14.11.-). Catalysed by 2,4-dichlorophenoxyacetate dioxygenase: tfdA.
cis-4-Carboxymethylenebut-2-en-4-olide => 2-Maleylacetate. cis-4-Carboxymethylenebut-2-en-4-olide + H2O <=> 2-Maleylacetate (R03893, EC 3.1.1.45). Catalysed by carboxymethylenebutenolidase: S23_46100, S23_14310, S23_60670, S23_55000, S23_69470.
3-Chloro-cis,cis-muconate => Protoanemonin. 3-Chloro-cis,cis-muconate <=> Protoanemonin + Hydrochloric acid + CO2 (R05390, EC 5.5.1.1). Catalysed by muconate cycloisomerase: S23_66510.
Protoanemonin => cis-Acetylacrylate. Protoanemonin + H2O <=> cis-Acetylacrylate (R05510, EC 3.1.1.45). Catalysed by carboxymethylenebutenolidase: S23_46100, S23_14310, S23_60670, S23_55000, S23_69470.
4-Chlorocatechol => 5-Chloro-2-hydroxymuconic semialdehyde. 4-Chlorocatechol + Oxygen <=> 5-Chloro-2-hydroxymuconic semialdehyde (R05406, EC 1.13.11.2). Catalysed by catechol 2,3-dioxygenase: S23_59020, S23_67890.
2,3,5-Trichlorodienelactone => 2,3,5-Trichloromaleylacetate. 2,3,5-Trichlorodienelactone + H2O <=> 2,3,5-Trichloromaleylacetate (R09136, EC 3.1.1.45). Catalysed by carboxymethylenebutenolidase: S23_46100, S23_14310, S23_60670, S23_55000, S23_69470.
2,3,5-Trichloromaleylacetate => 2,4-Dichloro-3-oxoadipate. 2,3,5-Trichloromaleylacetate + 2 NADH + 2 H+ <=> 2,4-Dichloro-3-oxoadipate + 2 NAD+ + Hydrochloric acid (R09137, EC 1.3.1.32). Catalysed by maleylacetate reductase: macA, S23_68120.
2,3,5-Trichloromaleylacetate => 2,4-Dichloro-3-oxoadipate. 2,3,5-Trichloromaleylacetate + 2 NADPH + 2 H+ <=> 2,4-Dichloro-3-oxoadipate + 2 NADP+ + Hydrochloric acid (R09138, EC 1.3.1.32). Catalysed by maleylacetate reductase: macA, S23_68120.

The pathway described above: Chlorocyclohexane and chlorobenzene degradation - Bradyrhizobium cosmicum
KEGG pathway brs00361
Class: Metabolism > Xenobiotics biodegradation and metabolism
